Glutathione biosynthesis in Moraxella lacunata

Class: Sulfur metabolism. Proteins placed by automatic annotation (unreviewed entries).

Sub-pathway: glutathione from L-cysteine and L-glutamate
Step 1 of 2: glutamate--cysteine ligase (EC 6.3.2.2). Genes: gshA (NCTC7911_02531, A0A378QJS3)
  L-cysteine + L-glutamate + ATP = gamma-L-glutamyl-L-cysteine + ADP + phosphate + H(+) [RHEA:13285]
Step 2 of 2: glutathione synthase (EC 6.3.2.3). Genes: gshB (NCTC7911_00130, A0A378QCY3)
  gamma-L-glutamyl-L-cysteine + glycine + ATP = glutathione + ADP + phosphate + H(+) [RHEA:13557]
